Polyamine metabolism > putrescine biosynthesis > plastidial/nuclear pathway > N-carbamoylputrescine amidohydrolase
Punica granatum, MapMan bin assignment (PLAZA 5.0)

Identifier: 8.1.1.3
Parent bin: Polyamine metabolism > putrescine biosynthesis > plastidial/nuclear pathway

Genes assigned to this bin (1):
- PGR119G2253
